# O-Antigen nucleotide sugar biosynthesis - Corynebacterium aquatimens
KEGG pathway caqm00541
Organism: Corynebacterium aquatimens (Prokaryotes > Bacteria > Actinomycetota > Corynebacterium)
Projected from a reference pathway through KEGG orthologs, so not all of it need apply to this organism.
Class: Metabolism > Glycan biosynthesis and metabolism

The O-antigen is a repetitive glycan polymer with a repeat unit of two to six sugar residues, and comprises the outermost and immunogenic domain of the lipopolysaccharide (map00540). Most of the sugar residues are derived from nucleotide sugars and the genes for their biosynthesis seem to be well conserved among Gram-negative bacterial species. They include UDP-sugars synthesized from Glc-1P via UDP-Glc or from GlcNAc-1P via UDP-GlcNAc, GDP-sugars synthesized from Fru-6P via GDP-Man, and dTDP-sugars and CDP-sugars synthesized from Glc-1P via dTDP-Glc and CDP-Glc, respectively. CMP-sugars are also synthesized from UDP-GlcNAc. The O-antigen nucleotide sugar biosynthesis genes often form gene clusters with glycosyltransferase genes and other processing genes such as for translocation and polymerization.

dTDP-L-Rha biosynthesis, Glc-1P => dTDP-L-Rha (module M00793, complete in this genome)
Step 1: D-Glucose 1-phosphate => dTDP-glucose. dTTP + D-Glucose 1-phosphate <=> Diphosphate + dTDP-glucose (R02328, EC 2.7.7.24). Catalysed by glucose-1-phosphate thymidylyltransferase: rmlA1 (CAQUA_01125).
Step 2: dTDP-glucose => dTDP-4-oxo-6-deoxy-D-glucose. dTDP-glucose <=> dTDP-4-oxo-6-deoxy-D-glucose + H2O (R06513, EC 4.2.1.46). Catalysed by dTDP-glucose 4,6-dehydratase: rmlB (CAQUA_01145).
Step 3: dTDP-4-oxo-6-deoxy-D-glucose <=> dTDP-4-dehydro-beta-L-rhamnose (R06514, EC 5.1.3.13). Catalysed by dTDP-4-dehydrorhamnose 3,5-epimerase/reductase: rfbC (CAQUA_01135).
Step 4: dTDP-4-dehydro-beta-L-rhamnose => dTDP-L-rhamnose. dTDP-L-rhamnose + NADP+ <=> dTDP-4-dehydro-beta-L-rhamnose + NADPH + H+ (R02777, EC 1.1.1.133). Catalysed by dTDP-4-dehydrorhamnose 3,5-epimerase/reductase: rfbC.

Further reactions
UDP-glucose => UDP-glucuronate. UDP-glucose + H2O + 2 NAD+ <=> UDP-glucuronate + 2 NADH + 2 H+ (R00286, EC 1.1.1.22). Catalysed by UDPglucose 6-dehydrogenase: tuaD (CAQUA_10535).
D-Mannose 1-phosphate <=> GDP-mannose. GTP + D-Mannose 1-phosphate <=> Diphosphate + GDP-mannose (R00885, EC 2.7.7.13). Catalysed by mannose-1-phosphate guanylyltransferase: hddC (CAQUA_09180).
D-Glucose 1-phosphate <=> UDP-glucose. UTP + D-Glucose 1-phosphate <=> Diphosphate + UDP-glucose (R00289, EC 2.7.7.9). Catalysed by UTP--glucose-1-phosphate uridylyltransferase: gtaB (CAQUA_08080).
N-Acetyl-alpha-D-glucosamine 1-phosphate => UDP-N-acetyl-alpha-D-glucosamine. UTP + N-Acetyl-alpha-D-glucosamine 1-phosphate <=> Diphosphate + UDP-N-acetyl-alpha-D-glucosamine (R00416, EC 2.7.7.23). Catalysed by bifunctional UDP-N-acetylglucosamine pyrophosphorylase / glucosamine-1-phosphate N-acetyltransferase: glmU (CAQUA_07780).

Compounds on the reference map, across all species
UDP-glucose; UDP-N-acetyl-alpha-D-glucosamine; UDP-alpha-D-galactose; D-Fructose 6-phosphate; GDP-mannose; D-Glucose 1-phosphate; CMP-N-acetylneuraminate; UDP-glucuronate; UDP-N-acetyl-D-galactosamine; N-Acetylneuraminate; D-Mannose 6-phosphate; GDP-L-fucose; CDP-glucose; UDP-D-galacturonate; D-Mannose 1-phosphate; N-Acetyl-D-mannosamine; dTDP-4-dehydro-beta-L-rhamnose; dTDP-glucose; UDP-N-acetyl-D-mannosamine; CDP-4-dehydro-6-deoxy-D-glucose; GDP-4-dehydro-6-deoxy-D-mannose; CDP-abequose; UDP-L-iduronate; GDP-6-deoxy-D-talose; GDP-6-deoxy-D-mannose; dTDP-6-deoxy-beta-L-talose; dTDP-L-rhamnose; CDP-3,6-dideoxy-D-glucose; CDP-3,6-dideoxy-D-mannose; UDP-alpha-D-galactofuranose; dTDP-4-amino-4,6-dideoxy-D-glucose; CDP-4-dehydro-3,6-dideoxy-D-glucose; dTDP-4-amino-4,6-dideoxy-D-galactose; N-Acetyl-alpha-D-glucosamine 1-phosphate; UDP-N-acetyl-2-amino-2-deoxy-D-glucuronate; UDP-2-acetamido-4-dehydro-2,6-dideoxyglucose; UDP-2-acetamido-4-amino-2,4,6-trideoxy-alpha-D-glucose; dTDP-4-acetamido-4,6-dideoxy-D-glucose; UDP-N-acetyl-D-mannosaminouronate; dTDP-D-fucose; dTDP-4-oxo-6-deoxy-D-glucose; dTDP-3-oxo-6-deoxy-D-glucose; dTDP-3-amino-3,6-dideoxy-D-glucose; UDP-N-acetyl-D-galactosaminuronic acid; CDP-4-dehydro-3,6-dideoxy-D-glucose epimer; CDP-ascarylose; UDP-2,3-diacetamido-2,3-dideoxy-alpha-D-glucuronate; UDP-2,3-diacetamido-2,3-dideoxy-alpha-D-mannuronate; UDP-2-acetamido-2,6-dideoxy-beta-L-arabino-hexos-4-ulose; dTDP-3-amino-3,6-dideoxy-alpha-D-galactopyranose; dTDP-3-dehydro-6-deoxy-alpha-D-galactopyranose; UDP-4-amino-4,6-dideoxy-N-acetyl-beta-L-altrosamine; UDP-2,4-bis(acetamido)-2,4,6-trideoxy-beta-L-altropyranose; 2,4-Bis(acetamido)-2,4,6-trideoxy-beta-L-altropyranose; Pseudaminic acid; CMP-pseudaminic acid; dTDP-3-acetamido-3,6-dideoxy-alpha-D-galactopyranose; UDP-2-acetamido-3-amino-2,3-dideoxy-alpha-D-glucuronate; UDP-2-acetamido-2-deoxy-alpha-D-ribo-hex-3-uluronate; dTDP-4-acetamido-4,6-dideoxy-alpha-D-galactose; GDP-4-dehydro-3,6-dideoxy-alpha-D-mannose; GDP-beta-L-colitose; GDP-4-amino-4,6-dideoxy-alpha-D-mannose; GDP-4-acetamido-4,6-dideoxy-alpha-D-mannose; dTDP-alpha-D-fucofuranose; UDP-2-acetamido-2,6-dideoxy-beta-L-talose; UDP-2-acetamido-2,6-dideoxy-beta-L-lyxo-4-hexulose; UDP-N-acetyl-beta-L-fucosamine; UDP-2-acetamido-2-deoxy-alpha-D-galacturonamide; UDP-2,3-dideoxy-2-acetamido-3-acetamidino-alpha-D-mannuronic acid; UDP-2-acetamido-4-(D-alanylamino)-2,4,6-trideoxy-alpha-D-glucopyranose; UDP-2-acetamido-4-(D-alanylamino)-2,4,6-trideoxy-alpha-D-mannopyranose; 2-Acetamido-4-(D-alanylamino)-2,4,6-trideoxy-D-mannopyranose; 5-N-Acetyl-7-N-(D-alanyl)-legionaminic acid; CMP-5-N-acetyl-7-N-(D-alanyl)-legionaminic acid; UDP-2,4-diacetamido-2,4,6-trideoxy-beta-L-idose; UDP-2,4-diacetamido-2,4,6-trideoxy-beta-L-gulose; 2,4-Diacetamido-2,4,6-trideoxy-beta-L-gulose; 5,7-Diacetamido-3,5,7,9-tetradeoxy-L-glycero-D-galacto-non-2-ulosonic acid; CMP-5,7-diacetamido-3,5,7,9-tetradeoxy-L-glycero-D-galacto-non-2-ulosonic acid; dTDP-3-acetamido-3,6-dideoxy-alpha-D-glucose; UDP-2-acetamido-2,6-dideoxy-beta-L-mannose; UDP-2-acetamido-2,6-dideoxy-beta-L-glucose; UDP-2-acetamido-2,6-dideoxy-alpha-D-galactose; UDP-2-acetamido-2,6-dideoxy-alpha-D-glucose; UDP-2,6-dideoxy-2-acetamidino-beta-L-galactose; UDP-4-amino-4,6-dideoxy-N-acetyl-beta-L-idosamine; GDP-N-formyl-alpha-D-perosamine; UDP-2-acetamido-4-amino-2,4,6-trideoxy-D-galactose; UDP-2-acetamido-2-deoxy-L-altruronic acid

Modules complete in this genome
dTDP-L-Rha biosynthesis, Glc-1P => dTDP-L-Rha (M00793)

Related pathways
Amino sugar and nucleotide sugar metabolism
